urate conversion to allantoin I

Organism: Camptotheca acuminata
Source: CacuminataCyc enzyme list, placed on PMN pathways by enzyme name (computationally predicted pathway/genome database)

Steps:
1. urate + dioxygen + H2O => (S)-5-hydroxyisourate + hydrogen peroxide (EC 1.7.3.3; URATE-OXIDASE-RXN)
   enzyme: urate hydroxylase, encoded by CACGENE00388
2. (S)-5-hydroxyisourate + H2O => (S)-2-oxo-4-hydroxy-4-carboxy-5-ureidoimidazoline + H+ (EC 3.5.2.17; 3.5.2.17-RXN)
   enzyme: 5-hydroxyisourate hydrolase, encoded by CACGENE03697, CACGENE03698
3. H+ + (S)-2-oxo-4-hydroxy-4-carboxy-5-ureidoimidazoline => (S)-(+)-allantoin + CO2 (EC 4.1.1.97; RXN-6201)
   enzyme: 5-hydroxy-2-oxo-4-ureido-2,5-dihydro-1H imidazole-5-carboxylate decarboxylase, encoded by CACGENE03697, CACGENE03698

Genes (3): CACGENE00388, CACGENE03697, CACGENE03698

Identifier: PWY-5691
Pathway class: Urate Degradation
Linked pathways: (S)-(+)-allantoin -> Allantoin Degradation
Evidence in the reference record: computational, experimental
References: PMID 1998721

Summary (from the reference record of this pathway):
The purine degradation pathway plays an important role in nitrogen metabolism in most organisms. The final product of de novo purine biosynthesis, IMP, is degraded through sequential enzymatic steps into urate, which contains a high level of nitrogen [PMID 11891236] (see purine nucleotides degradation I (plants)). In most organisms, including some bacteria, plants, and certain animals, urate is metabolized via a common pathway, producing the stereospecific form (S)-(+)-allantoin as the final product [PMID 16317038]. Some organisms that are not able to degrade urate include humans, apes, birds and reptiles [PMID 16462750]. It has previously been thought that allantoin is formed from urate in a single step, catalyzed by sepiapterin reductase. However, it is now established that the process involves three different enzymes [PMID 16462750]. In the first step of the pathway factor-independent urate hydroxylase catalyzes the conversion of urate to 5-hydroxyisourate. 5-hydroxyisourate is relatively unstable, and indeed decomposes in vitro to yield allantoin. However, this spontaneous reaction is unlikely to be physiologically relevant, because spontaneous decomposition yields racemic allantoin, while organisms contain mostly the (S)-(+)-allantoin enantiomer. An enzyme that catalyzes the hydrolysis of the N1-C6 bond of 5-hydroxyisourate, forming 2-oxo-4-hydroxy-4-carboxy-5-ureidoimidazoline, has been discovered and isolated from Glycine max [PMID 10567345]. An enzyme that catalyzes the decarboxylation of 2-oxo-4-hydroxy-4-carboxy-5-ureidoimidazoline to (S)-(+)-allantoin was first discovered in mouse [PMID 16462750] and later purified from Arabidopsis thaliana col[PMID 20167108, 20511299] and Bacillus subtilis [PMID 17567580]. This pathway is part of various metaboilc processes, including both degradative pathways, such as the degradation of purines to glyoxylate and urea or ammonia, and biosynthetic pathways, such as the plant biosynthesis of ureides, which is part of the mechanism used by tropical legumes to trasport the nitrogen fixed by their bacterial symbionts in the root nodules to the rest of the plant (see ureide biosynthesis).
